# Lipid metabolism > lipid trafficking > endoplasmic reticulum-plastid lipid transfer

Organism: Schrenkiella parvula
Source: MapMan bin assignment (PLAZA 5.0)

Lipid metabolism > lipid trafficking > endoplasmic reticulum-plastid lipid transfer > phospholipid transverse translocation (19):
- Sp1g09060
- Sp1g11730
- Sp1g15640
- Sp1g22530
- Sp1g40710
- Sp1g41860
- Sp2g04750
- Sp2g09050
- Sp2g11010
- Sp2g14890
- Sp2g16930
- Sp3g10900
- Sp3g12140
- Sp3g23560
- Sp5g23810
- Sp5g27760
- Sp5g34500
- Sp6g37870
- SpUn0138_0010

Lipid metabolism > lipid trafficking > endoplasmic reticulum-plastid lipid transfer > TGD lipid importer complex (4):
Sp7g05710, Sp1g17610, Sp5g20140, Sp3g18350

Lipid metabolism > lipid trafficking > endoplasmic reticulum-plastid lipid transfer > lipid trafficking cofactor (TGD4) (1):
Sp3g05910

Lipid metabolism > lipid trafficking > endoplasmic reticulum-plastid lipid transfer > lipid trafficking cofactor (TGD5) (1):
Sp1g23920

Lipid metabolism > lipid trafficking > endoplasmic reticulum-plastid lipid transfer > long-chain acyl-CoA synthetase (LACS9) (2):
Sp5g32740, Sp3g23190

Identifier: 5.8.2
Parent bin: Lipid metabolism > lipid trafficking
Child terms with annotated genes: Lipid metabolism > lipid trafficking > endoplasmic reticulum-plastid lipid transfer > phospholipid transverse translocation (19); Lipid metabolism > lipid trafficking > endoplasmic reticulum-plastid lipid transfer > TGD lipid importer complex (4); Lipid metabolism > lipid trafficking > endoplasmic reticulum-plastid lipid transfer > lipid trafficking cofactor (TGD4) (1); Lipid metabolism > lipid trafficking > endoplasmic reticulum-plastid lipid transfer > lipid trafficking cofactor (TGD5) (1); Lipid metabolism > lipid trafficking > endoplasmic reticulum-plastid lipid transfer > long-chain acyl-CoA synthetase (LACS9) (2)
